One subsystem of Path2Models BMID000000140564, a genome-scale metabolic model of Phytophthora infestans (strain T30-4): 1 reaction and 1 gene.
The model assigns no subsystems; reactions are grouped by the KEGG pathway of their KEGG reaction, so a group may be only a fragment of its pathway. Arrows are two-way because the pipeline did not curate directions.

1. CTP:ethanolamine-phosphate cytidylyltransferase, EC 2.7.7.14
   H(+) + diphosphate(3-) + CMP-2-aminoethylphosphonate ⇌ (2-aminoethyl)phosphonic acid zwitterion + CTP(3-)  (intracellular)
   Genes: PITG_17262

Subsystem: Phosphonate and phosphinate metabolism